Tyrosine metabolism - Cellulomonas dongxiuzhuiae
KEGG pathway cdon00350
Organism: Cellulomonas dongxiuzhuiae (Prokaryotes > Bacteria > Actinomycetota > Cellulomonas)
Projected from a reference pathway through KEGG orthologs, so not all of it need apply to this organism.
Only part of this genome's gene assignments is listed here.
Class: Metabolism > Amino acid metabolism

## Reactions
- L-Tyrosine <=> 3-(4-Hydroxyphenyl)pyruvate. L-Tyrosine + 2-Oxoglutarate <=> 3-(4-Hydroxyphenyl)pyruvate + L-Glutamate (R00734, EC 2.6.1.1, 2.6.1.9). Catalysed by aspartate aminotransferase: KKR89_13280; histidinol-phosphate aminotransferase: KKR89_07855, hisC (KKR89_16855).
- Succinate semialdehyde => Succinate. Succinate semialdehyde + NAD+ + H2O <=> Succinate + NADH + H+ (R00713, EC 1.2.1.16). Catalysed by succinate-semialdehyde dehydrogenase / glutarate-semialdehyde dehydrogenase: KKR89_07445, KKR89_12795.
- Succinate semialdehyde => Succinate. Succinate semialdehyde + NADP+ + H2O <=> Succinate + NADPH + H+ (R00714, EC 1.2.1.16, 1.2.1.79). Catalysed by succinate-semialdehyde dehydrogenase / glutarate-semialdehyde dehydrogenase: KKR89_07445, KKR89_12795.
- 3,4-Dihydroxyphenylethyleneglycol <=> 3,4-Dihydroxymandelaldehyde. 3,4-Dihydroxyphenylethyleneglycol + NAD+ <=> 3,4-Dihydroxymandelaldehyde + NADH + H+ (R04880, EC 1.1.1.1). Catalysed by acetaldehyde dehydrogenase / alcohol dehydrogenase: adhE (KKR89_05115).
